MapMan bin: Lipid metabolism > fatty acid biosynthesis > acetyl-CoA carboxylation > polymeric acetyl-CoA carboxylase complex > BC-BCCP-BADC subcomplex > biotin carboxyl carrier subunit (BCCP)
Species: Vaccinium macrocarpon
Database: MapMan bin assignment (PLAZA 5.0)
Identifier: 5.1.3.2.3.2
Parent bin: Lipid metabolism > fatty acid biosynthesis > acetyl-CoA carboxylation > polymeric acetyl-CoA carboxylase complex > BC-BCCP-BADC subcomplex

Genes assigned to this bin (2):
- vmacro16508
- vmacro17596
